Organism: Photobacterium gaetbulicola Gung47. Proteins placed by automatic annotation (unreviewed entries).

Sub-pathway: sn-glycerol 3-phosphate from glycerol
Step 1 of 1: glycerol kinase (EC 2.7.1.30). Genes: glpK (H744_2c0507, A0A0C5WJE1)
  glycerol + ATP = sn-glycerol 3-phosphate + ADP + H(+) [RHEA:21644]

Sub-pathway: glycerone phosphate from sn-glycerol 3-phosphate (anaerobic route)
Step 1 of 1: glycerol-3-phosphate dehydrogenase (EC 1.1.5.3). Genes: glpB (H744_2c1605, A0A0C5WME6), H744_2c1606 (A0A0C5WTC7)
  a quinone + sn-glycerol 3-phosphate = dihydroxyacetone phosphate + a quinol [RHEA:18977]

Pathway: glycerol degradation via glycerol kinase pathway (polyol metabolism) in Photobacterium gaetbulicola Gung47.
